FAD biosynthesis in Marinithermofilum abyssi

Class: Cofactor biosynthesis. Proteins placed by automatic annotation (unreviewed entries).

Sub-pathway: FAD from FMN
Step 1 of 1: FAD synthase (EC 2.7.7.2); riboflavin kinase (EC 2.7.1.26). Genes: ribC (GCM10011571_29110, A0A8J2YE69)
  FMN + ATP + H(+) = FAD + diphosphate [RHEA:17237]
  riboflavin + ATP = FMN + ADP + H(+) [RHEA:14357]
